Organism: Sphingopyxis italica. Proteins placed by automatic annotation (unreviewed entries).

Sub-pathway: L-isoleucine from 2-oxobutanoate
Step 1 of 4: acetolactate synthase (EC 2.2.1.6). Genes: GGR90_003739 (A0A7X5XUG5), GGR90_003740 (A0A7X5XUZ5)
  2 pyruvate + H(+) = (2S)-2-acetolactate + CO2 [RHEA:25249]
Step 2 of 4: ketol-acid reductoisomerase (NADP(+)) (EC 1.1.1.86); ketol-acid reductoisomerase [NAD(P)(+)] (EC 1.1.1.383). Genes: ilvC (GGR90_003738, A0A7X5XV16)
  (2R)-2,3-dihydroxy-3-methylbutanoate + NADP(+) = (2S)-2-acetolactate + NADPH + H(+) [RHEA:22068]
  (2R,3R)-2,3-dihydroxy-3-methylpentanoate + NADP(+) = (S)-2-ethyl-2-hydroxy-3-oxobutanoate + NADPH + H(+) [RHEA:13493]
Step 3 of 4: dihydroxy-acid dehydratase (EC 4.2.1.9). Genes: ilvD (GGR90_001914, A0A7X5XR32)
  (2R)-2,3-dihydroxy-3-methylbutanoate = 3-methyl-2-oxobutanoate + H2O [RHEA:24809]
  (2R,3R)-2,3-dihydroxy-3-methylpentanoate = (S)-3-methyl-2-oxopentanoate + H2O [RHEA:27694]
Step 4 of 4: branched-chain-amino-acid transaminase (EC 2.6.1.42). Genes: GGR90_002839 (A0A7X5XSU3)
  L-isoleucine + 2-oxoglutarate = (S)-3-methyl-2-oxopentanoate + L-glutamate [RHEA:24801]
  L-leucine + 2-oxoglutarate = 4-methyl-2-oxopentanoate + L-glutamate [RHEA:18321]
  L-valine + 2-oxoglutarate = 3-methyl-2-oxobutanoate + L-glutamate [RHEA:24813]

Pathway: L-isoleucine biosynthesis (amino-acid biosynthesis) in Sphingopyxis italica.
